A KEGG organism pathway
Organism: Panicum virgatum (switchgrass) (Eukaryotes > Plants > Monocots > Grass family)
Genes are placed on KEGG's reference pathway by orthology. The organism may not use every step.

Reactions:
1-Methylxanthine => 1-Methyluric acid. 1-Methylxanthine + H2O + Oxygen <=> 1-Methyluric acid + Hydrogen peroxide (R07942, EC 1.17.3.2). Catalysed by xanthine dehydrogenase/oxidase: 120690993.
1,3,7-Trimethyluric acid => 3,6,8-Trimethylallantoin. 1,3,7-Trimethyluric acid + Oxygen + 2 H2O <=> 3,6,8-Trimethylallantoin + CO2 + Hydrogen peroxide (R07981, EC 1.7.3.3). Catalysed by urate oxidase: 120673542, 120708771.
1,7-Dimethylxanthine => 1,7-Dimethyluric acid. 1,7-Dimethylxanthine + Oxygen + H2O <=> 1,7-Dimethyluric acid + Hydrogen peroxide (R07977, EC 1.17.3.2). Catalysed by xanthine dehydrogenase/oxidase: 120690993.
Theobromine => 3,7-Dimethyluric acid. Theobromine + H2O + Oxygen <=> 3,7-Dimethyluric acid + Hydrogen peroxide (R07978, EC 1.17.3.2). Catalysed by xanthine dehydrogenase/oxidase: 120690993.
7-Methylxanthine => 7-Methyluric acid. 7-Methylxanthine + Oxygen + H2O <=> 7-Methyluric acid + Hydrogen peroxide (R07979, EC 1.17.3.2). Catalysed by xanthine dehydrogenase/oxidase: 120690993.

The pathway described above: Caffeine metabolism - Panicum virgatum (switchgrass)
KEGG pathway pvir00232
Class: Metabolism > Biosynthesis of other secondary metabolites
